Organism: Bacillus infantis NRRL B-14911. Proteins placed by automatic annotation (unreviewed entries).

Member: beta-ketoacyl-[acyl-carrier-protein] synthase III (EC 2.3.1.180); branched-chain beta-ketoacyl-[acyl-carrier-protein] synthase (EC 2.3.1.300). Genes: fabH (N288_07560, U5L9Y7)
  malonyl-[ACP] + acetyl-CoA + H(+) = 3-oxobutanoyl-[ACP] + CO2 + CoA [RHEA:12080]
  2-methylpropanoyl-CoA + malonyl-[ACP] + H(+) = 4-methyl-3-oxopentanoyl-[ACP] + CO2 + CoA [RHEA:42268]
  butanoyl-CoA + malonyl-[ACP] + H(+) = 3-oxohexanoyl-[ACP] + CO2 + CoA [RHEA:42248]
  hexanoyl-CoA + malonyl-[ACP] + H(+) = 3-oxooctanoyl-[ACP] + CO2 + CoA [RHEA:42256]
  3-methylbutanoyl-CoA + malonyl-[ACP] + H(+) = 5-methyl-3-oxohexanoyl-[ACP] + CO2 + CoA [RHEA:42272]
  propanoyl-CoA + malonyl-[ACP] + H(+) = 3-oxopentanoyl-[ACP] + CO2 + CoA [RHEA:42244]
  (2S)-2-methylbutanoyl-CoA + malonyl-[ACP] + H(+) = (4S)-4-methyl-3-oxohexanoyl-[ACP] + CO2 + CoA [RHEA:42276]
  pentanoyl-CoA + malonyl-[ACP] + H(+) = 3-oxoheptanoyl-[ACP] + CO2 + CoA [RHEA:42252]
  heptanoyl-CoA + malonyl-[ACP] + H(+) = 3-oxononanoyl-[ACP] + CO2 + CoA [RHEA:42260]
Member: 3-oxoacyl-[acyl-carrier-protein] reductase (EC 1.1.1.100). Genes: N288_09495 (U5L8U9), N288_07180 (U5L9S6)
  a (3R)-hydroxyacyl-[ACP] + NADP(+) = a 3-oxoacyl-[ACP] + NADPH + H(+) [RHEA:17397]
Member: beta-ketoacyl-[acyl-carrier-protein] synthase I (EC 2.3.1.41); beta-ketoacyl-[acyl-carrier-protein] synthase II (EC 2.3.1.179). Genes: N288_07565 (U5L7V8)
  a fatty acyl-[ACP] + malonyl-[ACP] + H(+) = a 3-oxoacyl-[ACP] + holo-[ACP] + CO2 [RHEA:22836]
  (9Z)-hexadecenoyl-[ACP] + malonyl-[ACP] + H(+) = 3-oxo-(11Z)-octadecenoyl-[ACP] + holo-[ACP] + CO2 [RHEA:55040]
Other members. Genes: acpP (N288_09500, U5LAS8), N288_17845 (U5LFR8)

Pathway: fatty acid biosynthesis (lipid metabolism) in Bacillus infantis NRRL B-14911.
